L-threonine biosynthesis in Methanosarcina siciliae T4/M

Class: Amino-acid biosynthesis. Proteins placed by automatic annotation (unreviewed entries).

Sub-pathway: L-threonine from L-aspartate
Step 1 of 5: aspartate kinase (EC 2.7.2.4). Genes: MSSIT_0100 (A0A0E3P0H6)
  L-aspartate + ATP = 4-phospho-L-aspartate + ADP [RHEA:23776]
Step 5 of 5: threonine synthase (EC 4.2.3.1). Genes: MSSIT_1247 (A0A0E3L862)
  O-phospho-L-homoserine + H2O = L-threonine + phosphate [RHEA:10840]

Not placed at a step:
Other members. Genes: MSSIT_0357 (A0A0E3L7N4), MSSIT_2769 (A0A0E3P6Q3)
